# A0A0G2K736
Organism: Rattus norvegicus (translated from human by orthology)
Modification: phosphorylation
Evidence: text mining, prediction, high-throughput screens or automatic expansion of pathway diagrams; not curated as such by hand; the effect may be indirect

Proteins and sites reported downstream:
- B3STT9: Ser126 [Sparser; PMID 28344766]